Ethylene biosynthesis and signaling

Organism: Sorghum bicolor
Source: Plant Reactome R-SBI-5225808

Inferred computationally, by protein orthology, from the curated rice pathway; names of forms and residue numbers follow that pathway's proteins.

Parent pathway: Hormone signaling, transport, and metabolism
Contains the pathways:
- Ethylene biosynthesis from methionine
- Ethylene mediated signaling

Participating genes (sub-pathways included) (9): LOC110433826, LOC8055956, LOC8057616, LOC8060304, LOC8060541, LOC8066019, LOC8071284, LOC8081032, LOC8084354